Malonyl-CoA biosynthesis in Anoxybacillus ayderensis

Class: Lipid metabolism. Proteins placed by automatic annotation (unreviewed entries).

Sub-pathway: malonyl-CoA from acetyl-CoA
Step 1 of 1: biotin carboxylase (EC 6.3.4.14). Genes: JV16_02664 (A0A0D0GWI4), JV16_00782 (A0A0D0HQ40)
  N(6)-biotinyl-L-lysyl-[protein] + hydrogencarbonate + ATP = N(6)-carboxybiotinyl-L-lysyl-[protein] + ADP + phosphate + H(+) [RHEA:13501]
Step 1 of 1: acetyl-CoA carboxytransferase (EC 2.1.3.15). Genes: accD (JV16_01284, A0A0D0G865), accA (JV16_01285, A0A0D0H0N4)
  N(6)-carboxybiotinyl-L-lysyl-[protein] + acetyl-CoA = N(6)-biotinyl-L-lysyl-[protein] + malonyl-CoA [RHEA:54728]
